Biotin biosynthesis in Rodentibacter heylii G1

Genome GCF_010587025.1 (Gammaproteobacteria); 6 of 8 orthologous groups present.

- UbiE, Ubiquinone/menaquinone biosynthesis C-methylase UbiE/MenG (COG2226): FEE42_RS01225 (WP_164027505.1, 257 aa), FEE42_RS05555 (WP_164027888.1, 251 aa), FEE42_RS09620 (WP_164028365.1, 256 aa), FEE42_RS11295 (WP_077582475.1, 241 aa)
- BioF, 7-keto-8-aminopelargonate synthetase (COG0156; EC 2.3.1.47): FEE42_RS01215 (WP_164027504.1, 380 aa)
  6-carboxyhexanoyl-[ACP] + L-alanine + H(+) = (8S)-8-amino-7-oxononanoate + holo-[ACP] + CO2
- BioA, Adenosylmethionine-8-amino-7-oxononanoate aminotransferase (COG0161; EC 2.6.1.62): FEE42_RS01210 (WP_164027503.1, 429 aa)
  (8S)-8-amino-7-oxononanoate + S-adenosyl-L-methionine = S-adenosyl-4-methylsulfanyl-2-oxobutanoate + (7R,8S)-7,8-diammoniononanoate
- BioD, Dethiobiotin synthetase (COG0132; EC 6.3.3.3): FEE42_RS01230 (WP_164027506.1, 213 aa)
  (7R,8S)-7,8-diammoniononanoate + CO2 + ATP = (4R,5S)-dethiobiotin + ADP + phosphate + 3 H(+)
- BioB, Biotin synthase (COG0502; EC 2.8.1.6): FEE42_RS11990 (WP_164028731.1, 337 aa)
  (4R,5S)-dethiobiotin + (sulfur carrier)-SH + 2 reduced [2Fe-2S]-[ferredoxin] + 2 S-adenosyl-L-methionine = (sulfur carrier)-H + biotin + 2 5'-deoxyadenosine + 2 L-methionine + 2 oxidized [2Fe-2S]-[ferredoxin]
- BirA2, Biotin-protein ligase (COG0340; EC 6.3.4.15): FEE42_RS03530 (WP_164027735.1, 301 aa)
  biotin + L-lysyl-[protein] + ATP = N(6)-biotinyl-L-lysyl-[protein] + AMP + diphosphate + H(+)
Not found in this genome: CypX (COG2124), BioW (COG1424)
